L-proline degradation into L-glutamate in Lysobacter defluvii IMMIB APB-9 = DSM 18482

Class: Amino-acid degradation. Proteins placed by automatic annotation (unreviewed entries).

Sub-pathway: L-glutamate from L-proline
Step 2 of 2: L-glutamate gamma-semialdehyde dehydrogenase (EC 1.2.1.88); proline dehydrogenase (EC 1.5.5.2). Genes: N791_05180 (A0A0A0M8Z4)
  L-glutamate 5-semialdehyde + NAD(+) + H2O = L-glutamate + NADH + 2 H(+) [RHEA:30235]
  L-proline + a quinone = (S)-1-pyrroline-5-carboxylate + a quinol + H(+) [RHEA:23784]
